A KEGG organism pathway
Organism: Salipiger sp. CCB-MM3 (Prokaryotes > Bacteria > Alphaproteobacteria > Salipiger)
Projected from a reference pathway through KEGG orthologs, so not all of it need apply to this organism.

Reaction sequence 1
1) Nitrate <=> Nitrite. Nitrite + Acceptor + H2O <=> Nitrate + Reduced acceptor (R00798, EC 1.7.99.-). Catalysed by assimilatory nitrate reductase catalytic subunit: AYJ57_08325.
2) Nitrite => Ammonia. Ammonia + 3 NAD+ + 2 H2O <=> Nitrite + 3 NADH + 3 H+ (R00787, EC 1.7.1.4). Catalysed by nitrite reductase [NAD(P)H] small subunit: AYJ57_19035, AYJ57_08330; nitrite reductase [NAD(P)H] large subunit: AYJ57_08335, AYJ57_19030. Alternatively: Ammonia + 3 NADP+ + 2 H2O <=> Nitrite + 3 NADPH + 3 H+ (R00789, EC 1.7.1.4). Catalysed by nitrite reductase [NAD(P)H] small subunit: AYJ57_19035, AYJ57_08330; nitrite reductase [NAD(P)H] large subunit: AYJ57_08335, AYJ57_19030.

Further reactions
Nitrogen => Ammonia. 16 ATP + Nitrogen + 8 Reduced ferredoxin + 8 H+ + 16 H2O <=> 16 Orthophosphate + 16 ADP + 8 Oxidized ferredoxin + 2 Ammonia + Hydrogen (R05185, EC 1.18.6.1). Catalysed by nitrogenase molybdenum-iron protein alpha chain: AYJ57_00195; nitrogenase iron protein NifH: nifH (AYJ57_00190); nitrogenase molybdenum-iron protein beta chain: AYJ57_00200.
Ammonia => L-Glutamine. ATP + L-Glutamate + Ammonia <=> ADP + Orthophosphate + L-Glutamine (R00253, EC 6.3.1.2). Catalysed by glutamine synthetase: AYJ57_15415, glnA (AYJ57_13080), AYJ57_10615, AYJ57_10625.
L-Glutamate <=> Ammonia. L-Glutamate + NAD+ + H2O <=> 2-Oxoglutarate + Ammonia + NADH + H+ (R00243, EC 1.4.1.3). Catalysed by glutamate dehydrogenase (NAD(P)+): AYJ57_21830, AYJ57_04200.
L-Glutamate <=> Ammonia. L-Glutamate + NADP+ + H2O <=> 2-Oxoglutarate + Ammonia + NADPH + H+ (R00248, EC 1.4.1.13, 1.4.1.3). Catalysed by glutamate dehydrogenase (NAD(P)+): AYJ57_21830, AYJ57_04200; glutamate synthase (NADPH) large chain: AYJ57_05410; glutamate synthase (NADPH) small chain: AYJ57_05420.
L-Glutamine => L-Glutamate. 2 L-Glutamate + NADP+ <=> L-Glutamine + 2-Oxoglutarate + NADPH + H+ (R00114, EC 1.4.1.13). Catalysed by glutamate synthase (NADPH) large chain: AYJ57_05410; glutamate synthase (NADPH) small chain: AYJ57_05420.
CO2 => HCO3-. HCO3- + H+ <=> CO2 + H2O (R10092, EC 4.2.1.1). Catalysed by carbonic anhydrase: AYJ57_08780.
HCO3- + Cyanate => Carbamate. Cyanate + H+ + HCO3- <=> CO2 + Carbamate (R03546, EC 4.2.1.104). Catalysed by cyanate lyase: AYJ57_19050.
Nitrile => Ammonia. Nitrile + 2 H2O <=> Carboxylate + Ammonia (R00540, EC 3.5.5.1). Catalysed by nitrilase: AYJ57_17480, AYJ57_18340, AYJ57_17515.

Other genes on the map
AYJ57_08350: nitrate ABC transporter substrate-binding protein [K15576]
AYJ57_08345: nitrate ABC transporter permease [K15577]
AYJ57_08340: nitrate/sulfonate/bicarbonate ABC transporter ATP-binding protein [K15578; EC 7.3.2.4]

This pathway is Nitrogen metabolism - Salipiger sp. CCB-MM3.
KEGG pathway yan00910
Class: Metabolism > Energy metabolism

Modules complete in this genome
Assimilatory nitrate reduction, nitrate => ammonia (M00531)
Nitrogen fixation, nitrogen => ammonia (M00175)
